Organism: Hankyongella ginsenosidimutans. Proteins placed by automatic annotation (unreviewed entries).

Sub-pathway: L-arginine from L-ornithine and carbamoyl phosphate
Step 3 of 3: argininosuccinate lyase (EC 4.3.2.1). Genes: argH (E6W36_00260, A0A4D7C0S4)
  2-(N(omega)-L-arginino)succinate = fumarate + L-arginine [RHEA:24020]

Sub-pathway: N(2)-acetyl-L-ornithine from L-glutamate
Step 3 of 4: N-acetyl-gamma-glutamyl-phosphate reductase (EC 1.2.1.38). Genes: argC (E6W36_06400, A0A4D7C7P8)
  N-acetyl-L-glutamate 5-semialdehyde + phosphate + NADP(+) = N-acetyl-L-glutamyl 5-phosphate + NADPH + H(+) [RHEA:21588]
Step 4 of 4: acetylornithine transaminase (EC 2.6.1.11). Genes: argD (E6W36_08250, A0A4D7C9G0)
  N(2)-acetyl-L-ornithine + 2-oxoglutarate = N-acetyl-L-glutamate 5-semialdehyde + L-glutamate [RHEA:18049]

Pathway: L-arginine biosynthesis (amino-acid biosynthesis) in Hankyongella ginsenosidimutans.
